LPS lipid A biosynthesis in Elizabethkingia argenteiflava

Class: Bacterial outer membrane biogenesis. Proteins placed by automatic annotation (unreviewed entries).

Member: UDP-3-O-(3-hydroxymyristoyl)glucosamine N-acyltransferase (EC 2.3.1.191). Genes: lpxD (GNY06_01825, A0A845PUL8)
  a UDP-3-O-[(3R)-3-hydroxyacyl]-alpha-D-glucosamine + a (3R)-hydroxyacyl-[ACP] = a UDP-2-N,3-O-bis[(3R)-3-hydroxyacyl]-alpha-D-glucosamine + holo-[ACP] + H(+) [RHEA:53836]
